Siroheme biosynthesis in Halopseudomonas xinjiangensis

Class: Porphyrin-containing compound metabolism. Proteins placed by automatic annotation (unreviewed entries).

Sub-pathway: precorrin-2 from uroporphyrinogen III
Step 1 of 1: uroporphyrinogen-III C-methyltransferase (EC 2.1.1.107); precorrin-2 dehydrogenase (EC 1.3.1.76); sirohydrochlorin ferrochelatase (EC 4.99.1.4). Genes: cysG (SAMN05216421_1314, A0A1H1R9E6)
  uroporphyrinogen III + 2 S-adenosyl-L-methionine = precorrin-2 + 2 S-adenosyl-L-homocysteine + H(+) [RHEA:32459]
  precorrin-2 + NAD(+) = sirohydrochlorin + NADH + 2 H(+) [RHEA:15613]
  siroheme + 2 H(+) = sirohydrochlorin + Fe(2+) [RHEA:24360]

Not placed at a step:
Other members. Genes: SAMN05216421_0800 (A0A1H1NZI4)
